IMP biosynthesis via de novo pathway in Phocicoccus schoeneichii

Class: Purine metabolism. Proteins placed by automatic annotation (unreviewed entries).

Sub-pathway: IMP from 5-formamido-1-(5-phospho-D-ribosyl)imidazole-4-carboxamide
Step 1 of 1: IMP cyclohydrolase (EC 3.5.4.10); phosphoribosylaminoimidazolecarboxamide formyltransferase (EC 2.1.2.3). Genes: purH (JEOSCH030_00285, A0A6V7R4V1)
  IMP + H2O = 5-formamido-1-(5-phospho-D-ribosyl)imidazole-4-carboxamide [RHEA:18445]
  (6R)-10-formyltetrahydrofolate + 5-amino-1-(5-phospho-beta-D-ribosyl)imidazole-4-carboxamide = 5-formamido-1-(5-phospho-D-ribosyl)imidazole-4-carboxamide + (6S)-5,6,7,8-tetrahydrofolate [RHEA:22192]

Sub-pathway: N(1)-(5-phospho-D-ribosyl)glycinamide from 5-phospho-alpha-D-ribose 1-diphosphate
Step 1 of 2: amidophosphoribosyltransferase (EC 2.4.2.14). Genes: purF (JEOSCH030_00282, A0A6V7R4Z5)
  5-phospho-beta-D-ribosylamine + L-glutamate + diphosphate = 5-phospho-alpha-D-ribose 1-diphosphate + L-glutamine + H2O [RHEA:14905]
Step 2 of 2: phosphoribosylamine--glycine ligase (EC 6.3.4.13). Genes: purD_1 (JEOSCH030_00286, A0A6V7R6G1), purD_2 (JEOSCH030_00866, A0A6V7RCV9)
  5-phospho-beta-D-ribosylamine + glycine + ATP = N(1)-(5-phospho-beta-D-ribosyl)glycinamide + ADP + phosphate + H(+) [RHEA:17453]

Sub-pathway: N(2)-formyl-N(1)-(5-phospho-D-ribosyl)glycinamide from N(1)-(5-phospho-D-ribosyl)glycinamide (10-formyl THF route)
Step 1 of 1: phosphoribosylglycinamide formyltransferase 1 (EC 2.1.2.2). Genes: purN (JEOSCH030_00284, A0A6V7R567)
  N(1)-(5-phospho-beta-D-ribosyl)glycinamide + (6R)-10-formyltetrahydrofolate = N(2)-formyl-N(1)-(5-phospho-beta-D-ribosyl)glycinamide + (6S)-5,6,7,8-tetrahydrofolate + H(+) [RHEA:15053]

Sub-pathway: 5-amino-1-(5-phospho-D-ribosyl)imidazole from N(2)-formyl-N(1)-(5-phospho-D-ribosyl)glycinamide
Step 1 of 2: phosphoribosylformylglycinamidine synthase (EC 6.3.5.3). Genes: purL (JEOSCH030_00281, A0A6V7R4V9)
  N(2)-formyl-N(1)-(5-phospho-beta-D-ribosyl)glycinamide + L-glutamine + ATP + H2O = 2-formamido-N(1)-(5-O-phospho-beta-D-ribosyl)acetamidine + L-glutamate + ADP + phosphate + H(+) [RHEA:17129]
Step 2 of 2: phosphoribosylformylglycinamidine cyclo-ligase (EC 6.3.3.1). Genes: purM (JEOSCH030_00283, A0A6V7R5W0)
  2-formamido-N(1)-(5-O-phospho-beta-D-ribosyl)acetamidine + ATP = 5-amino-1-(5-phospho-beta-D-ribosyl)imidazole + ADP + phosphate + H(+) [RHEA:23032]

Sub-pathway: 5-amino-1-(5-phospho-D-ribosyl)imidazole-4-carboxylate from 5-amino-1-(5-phospho-D-ribosyl)imidazole (N5-CAIR route)
Step 1 of 2: 5-(carboxyamino)imidazole ribonucleotide synthase (EC 6.3.4.18). Genes: purK (JEOSCH030_00280, A0A6V7R5X6)
  5-amino-1-(5-phospho-beta-D-ribosyl)imidazole + hydrogencarbonate + ATP = 5-carboxyamino-1-(5-phospho-D-ribosyl)imidazole + ADP + phosphate + 2 H(+) [RHEA:19317]
Step 2 of 2: 5-(carboxyamino)imidazole ribonucleotide mutase (EC 5.4.99.18). Genes: purE (JEOSCH030_00279, A0A6V7R4Z8)
  5-carboxyamino-1-(5-phospho-D-ribosyl)imidazole + H(+) = 5-amino-1-(5-phospho-D-ribosyl)imidazole-4-carboxylate [RHEA:13193]

Sub-pathway: 5-amino-1-(5-phospho-D-ribosyl)imidazole-4-carboxamide from 5-amino-1-(5-phospho-D-ribosyl)imidazole-4-carboxylate
Step 1 of 2: phosphoribosylaminoimidazolesuccinocarboxamide synthase (EC 6.3.2.6). Genes: purC (JEOSCH030_00407, A0A6V7R6S2)
  5-amino-1-(5-phospho-D-ribosyl)imidazole-4-carboxylate + L-aspartate + ATP = (2S)-2-[5-amino-1-(5-phospho-beta-D-ribosyl)imidazole-4-carboxamido]succinate + ADP + phosphate + 2 H(+) [RHEA:22628]
Step 2 of 2: adenylosuccinate lyase (EC 4.3.2.2). Genes: purB (JEOSCH030_01692, A0A6V7RPF8)
  N(6)-(1,2-dicarboxyethyl)-AMP = fumarate + AMP [RHEA:16853]
  (2S)-2-[5-amino-1-(5-phospho-beta-D-ribosyl)imidazole-4-carboxamido]succinate = 5-amino-1-(5-phospho-beta-D-ribosyl)imidazole-4-carboxamide + fumarate [RHEA:23920]
